S-adenosyl-L-methionine biosynthesis in Oryzihumus leptocrescens

Class: Amino-acid biosynthesis. Proteins placed by automatic annotation (unreviewed entries).

Sub-pathway: S-adenosyl-L-methionine from L-methionine
Step 1 of 1: methionine adenosyltransferase (EC 2.5.1.6). Genes: metK (FB474_2146, A0A542ZKC6)
  L-methionine + ATP + H2O = S-adenosyl-L-methionine + phosphate + diphosphate [RHEA:21080]
